A KEGG organism pathway
Organism: Marinomonas profundi (Prokaryotes > Bacteria > other Gammaproteobacteria > Marinomonas)
Derived from the reference map by orthology, which does not show that the pathway is active here.

## Reaction sequence 1
1. UDP => dUDP. dUDP + Thioredoxin disulfide + H2O <=> Thioredoxin + UDP (R02018, EC 1.17.4.1). Catalysed by ribonucleoside-diphosphate reductase alpha chain: nrdA (J8N69_12630); ribonucleoside-diphosphate reductase beta chain: nrdB (J8N69_12625).
2. dUDP <=> dUTP. ATP + dUDP <=> ADP + dUTP (R02331, EC 2.7.4.6). Catalysed by nucleoside-diphosphate kinase: ndk (J8N69_13310).
3. dUTP => dUMP. dUTP + H2O <=> dUMP + Diphosphate (R02100, EC 3.6.1.23). Catalysed by dUTP diphosphatase: dut (J8N69_10040).
4. dUMP => dTMP. dUMP + 5,10-Methylenetetrahydrofolate <=> Dihydrofolate + dTMP (R02101, EC 2.1.1.45). Catalysed by thymidylate synthase: J8N69_04775.
5. dTMP => dTDP. ATP + dTMP <=> ADP + dTDP (R02094, EC 2.7.4.9). Catalysed by dTMP kinase: J8N69_15790.
6. dTDP <=> dTTP. ATP + dTDP <=> ADP + dTTP (R02093, EC 2.7.4.6). Catalysed by nucleoside-diphosphate kinase: ndk.

## Reaction sequence 2
1. UMP <=> UDP. ATP + UMP <=> ADP + UDP (R00158, EC 2.7.4.22). Catalysed by uridylate kinase: pyrH (J8N69_01895).
2. UDP <=> UTP. ATP + UDP <=> ADP + UTP (R00156, EC 2.7.4.6). Catalysed by nucleoside-diphosphate kinase: ndk.
3. UTP => CTP. ATP + UTP + Ammonia <=> ADP + Orthophosphate + CTP (R00571, EC 6.3.4.2). Catalysed by CTP synthase: J8N69_01780. Alternatively: ATP + UTP + L-Glutamine + H2O <=> ADP + Orthophosphate + CTP + L-Glutamate (R00573, EC 6.3.4.2). Catalysed by CTP synthase: J8N69_01780.
4. CTP <=> CDP. ATP + CDP <=> ADP + CTP (R00570, EC 2.7.4.6). Catalysed by nucleoside-diphosphate kinase: ndk.

## Reaction sequence 3
1. ADP => dADP. dADP + Thioredoxin disulfide + H2O <=> Thioredoxin + ADP (R02017, EC 1.17.4.1). Catalysed by ribonucleoside-diphosphate reductase alpha chain: nrdA; ribonucleoside-diphosphate reductase beta chain: nrdB.
2. dADP => dATP. ATP + dADP <=> ADP + dATP (R01137, EC 2.7.4.6). Catalysed by nucleoside-diphosphate kinase: ndk.
3. New starting compound: GDP => dGDP. dGDP + Thioredoxin disulfide + H2O <=> GDP + Thioredoxin (R02019, EC 1.17.4.1). Catalysed by ribonucleoside-diphosphate reductase alpha chain: nrdA; ribonucleoside-diphosphate reductase beta chain: nrdB.
4. dGDP => dGTP. ATP + dGDP <=> ADP + dGTP (R01857, EC 2.7.4.6). Catalysed by nucleoside-diphosphate kinase: ndk.
5. New starting compound: CDP => dCDP. dCDP + Thioredoxin disulfide + H2O <=> Thioredoxin + CDP (R02024, EC 1.17.4.1). Catalysed by ribonucleoside-diphosphate reductase alpha chain: nrdA; ribonucleoside-diphosphate reductase beta chain: nrdB.
6. dCDP <=> dCTP. ATP + dCDP <=> ADP + dCTP (R02326, EC 2.7.4.6). Catalysed by nucleoside-diphosphate kinase: ndk.
7. New starting compound: UDP => dUDP. Reaction R02018 (nrdA, nrdB), as in step 1 of reaction sequence 1.
8. dUDP <=> dUTP. Reaction R02331 (ndk), as in step 2 of reaction sequence 1.

## Reaction sequence 4
1. L-Glutamine => Carbamoyl phosphate. 2 ATP + L-Glutamine + HCO3- + H2O <=> 2 ADP + Orthophosphate + L-Glutamate + Carbamoyl phosphate (R00575, EC 6.3.5.5). Catalysed by carbamoyl-phosphate synthase large subunit: carB (J8N69_09295); carbamoyl-phosphate synthase small subunit: carA (J8N69_09290).
2. Carbamoyl phosphate => N-Carbamoyl-L-aspartate. Carbamoyl phosphate + L-Aspartate <=> Orthophosphate + N-Carbamoyl-L-aspartate (R01397, EC 2.1.3.2). Catalysed by aspartate carbamoyltransferase catalytic subunit: J8N69_09730.
3. N-Carbamoyl-L-aspartate <=> (S)-Dihydroorotate. (S)-Dihydroorotate + H2O <=> N-Carbamoyl-L-aspartate (R01993, EC 3.5.2.3). Catalysed by dihydroorotase: pyrC (J8N69_00195), J8N69_09735.
4. (S)-Dihydroorotate <=> Orotate. (S)-Dihydroorotate + Quinone <=> Orotate + Hydroquinone (R01868, EC 1.3.5.2). Catalysed by dihydroorotate dehydrogenase: J8N69_13160.
5. Orotate + 5-Phospho-alpha-D-ribose 1-diphosphate <=> Orotidine 5'-phosphate. Orotidine 5'-phosphate + Diphosphate <=> Orotate + 5-Phospho-alpha-D-ribose 1-diphosphate (R01870, EC 2.4.2.10). Catalysed by orotate phosphoribosyltransferase: pyrE (J8N69_10025).
6. Orotidine 5'-phosphate => UMP. Orotidine 5'-phosphate <=> UMP + CO2 (R00965, EC 4.1.1.23). Catalysed by orotidine-5'-phosphate decarboxylase: pyrF (J8N69_02630).

## Further reactions
* Uracil => UMP. UMP + Diphosphate <=> Uracil + 5-Phospho-alpha-D-ribose 1-diphosphate (R00966, EC 2.4.2.9). Catalysed by uracil phosphoribosyltransferase: upp (J8N69_03860); pyrimidine operon attenuation protein / uracil phosphoribosyltransferase: pyrR (J8N69_09725).
* UMP => Uridine. UMP + H2O <=> Uridine + Orthophosphate (R00963, EC 3.1.3.5, 3.1.3.-). Catalysed by 5'-nucleotidase: J8N69_13495; 5'/3'-nucleotidase: surE (J8N69_01750); pyrimidine 5'-nucleotidase: yjjG (J8N69_15880); 5'-nucleotidase / UDP-sugar diphosphatase: J8N69_07430.
* Uridine => UMP. ATP + Uridine <=> ADP + UMP (R00964, EC 2.7.1.48). Catalysed by uridine kinase: J8N69_06240.
* UMP => Uracil. UMP + H2O <=> Uracil + D-Ribose 5-phosphate (R12955, EC 3.2.2.10). Catalysed by pyrimidine/purine-5'-nucleotide nucleosidase: J8N69_05200.
* Uridine => UMP. UTP + Uridine <=> UDP + UMP (R00967). Catalysed by uridine kinase: J8N69_06240.
* Uridine => UMP. GTP + Uridine <=> GDP + UMP (R00968, EC 2.7.1.48). Catalysed by uridine kinase: J8N69_06240.
* Uridine => UMP. ITP + Uridine <=> IDP + UMP (R00970). Catalysed by uridine kinase: J8N69_06240.
* Uridine <=> Uracil. Uridine + Orthophosphate <=> Uracil + alpha-D-Ribose 1-phosphate (R01876, EC 2.4.2.2). Catalysed by purine/pyrimidine-nucleoside phosphorylase: J8N69_00865.
* Uridine => UMP. dGTP + Uridine <=> dGDP + UMP (R01880). Catalysed by uridine kinase: J8N69_06240.
* Uridine => UMP. dTTP + Uridine <=> dTDP + UMP (R02097). Catalysed by uridine kinase: J8N69_06240.
* Uridine => UMP. dCTP + Uridine <=> dCDP + UMP (R02327). Catalysed by uridine kinase: J8N69_06240.
* Uridine => UMP. dUTP + Uridine <=> dUDP + UMP (R02332). Catalysed by uridine kinase: J8N69_06240.
* dUMP => dUDP. ATP + dUMP <=> ADP + dUDP (R02098, EC 2.7.4.9). Catalysed by dTMP kinase: J8N69_15790.
* dUMP => Deoxyuridine. dUMP + H2O <=> Deoxyuridine + Orthophosphate (R02102, EC 3.1.3.5, 3.1.3.-). Catalysed by 5'-nucleotidase: J8N69_13495; 5'/3'-nucleotidase: surE; pyrimidine 5'-nucleotidase: yjjG; 5'-nucleotidase / UDP-sugar diphosphatase: J8N69_07430.
* Deoxyuridine => dUMP. ATP + Deoxyuridine <=> ADP + dUMP (R02099, EC 2.7.1.21). Catalysed by thymidine kinase: J8N69_00710.
* dTMP => Thymidine. dTMP + H2O <=> Thymidine + Orthophosphate (R01569, EC 3.1.3.5, 3.1.3.-). Catalysed by 5'-nucleotidase: J8N69_13495; 5'/3'-nucleotidase: surE; pyrimidine 5'-nucleotidase: yjjG; 5'-nucleotidase / UDP-sugar diphosphatase: J8N69_07430.
* Thymidine => dTMP. ATP + Thymidine <=> ADP + dTMP (R01567, EC 2.7.1.21). Catalysed by thymidine kinase: J8N69_00710.
* dTMP => Thymine. dTMP + H2O <=> Thymine + 2-Deoxy-D-ribose 1-phosphate (R12956, EC 3.2.2.10). Catalysed by pyrimidine/purine-5'-nucleotide nucleosidase: J8N69_05200.
* Thymidine <=> Thymine + 2-Deoxy-D-ribose 1-phosphate. Thymidine + Orthophosphate <=> Thymine + 2-Deoxy-D-ribose 1-phosphate (R01570, EC 2.4.2.2). Catalysed by purine/pyrimidine-nucleoside phosphorylase: J8N69_00865.
* dTTP => dTMP. dTTP + H2O <=> dTMP + Diphosphate (R11323, EC 3.6.1.9, 3.6.1.-). Catalysed by nucleoside triphosphate diphosphatase: mazG (J8N69_02000); nucleoside triphosphate pyrophosphatase: maf (J8N69_13905).
* UTP => UMP. UTP + H2O <=> UMP + Diphosphate (R00662, EC 3.6.1.9, 3.6.1.-). Catalysed by nucleoside triphosphate diphosphatase: mazG; nucleoside triphosphate pyrophosphatase: maf; UTP pyrophosphatase: J8N69_08645.
* CTP => CMP. CTP + H2O <=> CMP + Diphosphate (R00515, EC 3.6.1.9, 3.6.1.-). Catalysed by nucleoside triphosphate diphosphatase: mazG; nucleoside triphosphate pyrophosphatase: maf.
* CMP => Cytosine. CMP + H2O <=> Cytosine + D-Ribose 5-phosphate (R00510, EC 3.2.2.10). Catalysed by pyrimidine/purine-5'-nucleotide nucleosidase: J8N69_05200.
* Cytosine => Uracil. Cytosine + H2O <=> Uracil + Ammonia (R00974, EC 3.5.4.1). Catalysed by cytosine/creatinine deaminase: codA (J8N69_01215).
* Cytosine <=> Cytidine. Cytidine + Orthophosphate <=> Cytosine + alpha-D-Ribose 1-phosphate (R02296, EC 2.4.2.2). Catalysed by purine/pyrimidine-nucleoside phosphorylase: J8N69_00865.
* Cytidine => CMP. ATP + Cytidine <=> ADP + CMP (R00513, EC 2.7.1.48). Catalysed by uridine kinase: J8N69_06240.
* CMP => Cytidine. CMP + H2O <=> Cytidine + Orthophosphate (R00511, EC 3.1.3.5, 3.1.3.-). Catalysed by 5'-nucleotidase: J8N69_13495; 5'/3'-nucleotidase: surE; pyrimidine 5'-nucleotidase: yjjG; 5'-nucleotidase / UDP-sugar diphosphatase: J8N69_07430.
* Cytidine => CMP. UTP + Cytidine <=> UDP + CMP (R00516). Catalysed by uridine kinase: J8N69_06240.
* CMP <=> CDP. ATP + CMP <=> ADP + CDP (R00512, EC 2.7.4.25). Catalysed by CMP/dCMP kinase: cmk (J8N69_00570).
* dCMP => Deoxycytidine. dCMP + H2O <=> Deoxycytidine + Orthophosphate (R01664, EC 3.1.3.5, 3.1.3.-). Catalysed by 5'-nucleotidase: J8N69_13495; 5'/3'-nucleotidase: surE; pyrimidine 5'-nucleotidase: yjjG; 5'-nucleotidase / UDP-sugar diphosphatase: J8N69_07430.
* dCMP <=> dCDP. ATP + dCMP <=> ADP + dCDP (R01665, EC 2.7.4.25). Catalysed by CMP/dCMP kinase: cmk.
* 2'-Deoxy-5-hydroxymethylcytidine-5'-diphosphate => 2'-Deoxy-5-hydroxymethylcytidine-5'-triphosphate. 2'-Deoxy-5-hydroxymethylcytidine-5'-diphosphate + ATP <=> 2'-Deoxy-5-hydroxymethylcytidine-5'-triphosphate + ADP (R00139, EC 2.7.4.6). Catalysed by nucleoside-diphosphate kinase: ndk.
* Deoxycytidine => Deoxyuridine. Deoxycytidine + H2O <=> Deoxyuridine + Ammonia (R02485, EC 3.5.4.5). Catalysed by cytidine deaminase: cdd (J8N69_06020).
* dCTP => dUTP. dCTP + H2O <=> dUTP + Ammonia (R02325, EC 3.5.4.13). Catalysed by dCTP deaminase: J8N69_10045, dcd (J8N69_10050), dcd (J8N69_12835).
* Cytidine => CMP. GTP + Cytidine <=> GDP + CMP (R00517, EC 2.7.1.48). Catalysed by uridine kinase: J8N69_06240.
* Cytidine => CMP. dATP + Cytidine <=> dADP + CMP (R01548). Catalysed by uridine kinase: J8N69_06240.
* Cytidine => Uridine. Cytidine + H2O <=> Uridine + Ammonia (R01878, EC 3.5.4.5). Catalysed by cytidine deaminase: cdd.
* Cytidine => CMP. dGTP + Cytidine <=> dGDP + CMP (R02091). Catalysed by uridine kinase: J8N69_06240.
* Cytidine => CMP. dCTP + Cytidine <=> dCDP + CMP (R02371). Catalysed by uridine kinase: J8N69_06240.
* Cytidine => CMP. dUTP + Cytidine <=> dUDP + CMP (R02372). Catalysed by uridine kinase: J8N69_06240.
* 5-Methylcytosine => Thymine. 5-Methylcytosine + H2O <=> Thymine + Ammonia (R01411, EC 3.5.4.1). Catalysed by cytosine/creatinine deaminase: codA.
* 2',3'-Cyclic UMP => 3'-UMP. 2',3'-Cyclic UMP + H2O <=> 3'-UMP (R03538, EC 3.1.4.16). Catalysed by 2',3'-cyclic-nucleotide 2'-phosphodiesterase / 3'-nucleotidase: J8N69_09130.
* 3'-UMP => Uridine. 3'-UMP + H2O <=> Uridine + Orthophosphate (R01877, EC 3.1.3.6). Catalysed by 2',3'-cyclic-nucleotide 2'-phosphodiesterase / 3'-nucleotidase: J8N69_09130; 5'/3'-nucleotidase: surE.
* 2',3'-Cyclic CMP => 3'-CMP. 2',3'-Cyclic CMP + H2O <=> 3'-CMP (R03929, EC 3.1.4.16). Catalysed by 2',3'-cyclic-nucleotide 2'-phosphodiesterase / 3'-nucleotidase: J8N69_09130.
* 3'-CMP => Cytidine. 3'-CMP + H2O <=> Cytidine + Orthophosphate (R02370, EC 3.1.3.6). Catalysed by 2',3'-cyclic-nucleotide 2'-phosphodiesterase / 3'-nucleotidase: J8N69_09130; 5'/3'-nucleotidase: surE.

This pathway is Pyrimidine metabolism - Marinomonas profundi.
KEGG pathway mprf00240
Class: Metabolism > Nucleotide metabolism

## Modules complete in this genome
* Pyrimidine ribonucleotide biosynthesis, UMP => UDP/UTP,CDP/CTP (M00052)
* Deoxyribonucleotide biosynthesis, ADP/GDP/CDP/UDP => dATP/dGTP/dCTP/dUTP (M00053)
* Pyrimidine deoxyribonucleotide biosynthesis, UDP => dTTP (M00938)
